Butanoate metabolism in Mesobacillus foraminis

Class: Lipid metabolism. Proteins placed by automatic annotation (unreviewed entries).

Other members. Genes: EV146_108133 (A0A4R2BAQ5)
